Organism: Citrobacter rodentium ICC168. Proteins placed by automatic annotation (unreviewed entries).

Member: enoyl-[acyl-carrier-protein] reductase (NADH) (EC 1.3.1.9). Genes: fabI (ROD_17111, D2TKC6)
  a 2,3-saturated acyl-[ACP] + NAD(+) = a (2E)-enoyl-[ACP] + NADH + H(+) [RHEA:10240]
Member: beta-ketoacyl-[acyl-carrier-protein] synthase III (EC 2.3.1.180). Genes: fabH (ROD_11531, D2TTS5)
  malonyl-[ACP] + acetyl-CoA + H(+) = 3-oxobutanoyl-[ACP] + CO2 + CoA [RHEA:12080]
Member: 3-hydroxyacyl-[acyl-carrier-protein] dehydratase (EC 4.2.1.59); trans-2-decenoyl-[acyl-carrier-protein] isomerase (EC 5.3.3.14). Genes: fabA (ROD_10151, D2TS84)
  a (3R)-hydroxyacyl-[ACP] = a (2E)-enoyl-[ACP] + H2O [RHEA:13097]
  (3R)-hydroxydecanoyl-[ACP] = (2E)-decenoyl-[ACP] + H2O [RHEA:41860]
  (2E)-decenoyl-[ACP] = (3Z)-decenoyl-[ACP] [RHEA:23568]
Member: 3-oxoacyl-[acyl-carrier-protein] reductase (EC 1.1.1.100). Genes: fabG (ROD_11551, D2TTS7)
  a (3R)-hydroxyacyl-[ACP] + NADP(+) = a 3-oxoacyl-[ACP] + NADPH + H(+) [RHEA:17397]
Member: beta-ketoacyl-[acyl-carrier-protein] synthase I (EC 2.3.1.41). Genes: fabB (ROD_27351, D2THP7)
  a fatty acyl-[ACP] + malonyl-[ACP] + H(+) = a 3-oxoacyl-[ACP] + holo-[ACP] + CO2 [RHEA:22836]
  (3Z)-decenoyl-[ACP] + malonyl-[ACP] + H(+) = 3-oxo-(5Z)-dodecenoyl-[ACP] + holo-[ACP] + CO2 [RHEA:54940]
Member: beta-ketoacyl-[acyl-carrier-protein] synthase I (EC 2.3.1.41); beta-ketoacyl-[acyl-carrier-protein] synthase II (EC 2.3.1.179). Genes: fabF (ROD_11571, D2TTS9)
  a fatty acyl-[ACP] + malonyl-[ACP] + H(+) = a 3-oxoacyl-[ACP] + holo-[ACP] + CO2 [RHEA:22836]
  (9Z)-hexadecenoyl-[ACP] + malonyl-[ACP] + H(+) = 3-oxo-(11Z)-octadecenoyl-[ACP] + holo-[ACP] + CO2 [RHEA:55040]
Member: [acyl-carrier-protein] S-malonyltransferase (EC 2.3.1.39). Genes: fabD (ROD_11541, D2TTS6)
  holo-[ACP] + malonyl-CoA = malonyl-[ACP] + CoA [RHEA:41792]
Other members. Genes: ROD_43251 (D2TKQ8), ROD_43281 (D2TKR1), acpP (ROD_43371, D2TKS0), accB (ROD_45591, D2TNC6), ROD_35111 (D2TQT8), acpP (ROD_11561, D2TTS8)

Pathway: fatty acid biosynthesis (lipid metabolism) in Citrobacter rodentium ICC168.
